L-tryptophan biosynthesis in Natronolimnobius baerhuensis

Class: Amino-acid biosynthesis. Proteins placed by automatic annotation (unreviewed entries).

Sub-pathway: L-tryptophan from chorismate
Step 1 of 5: anthranilate synthase (EC 4.1.3.27). Genes: trpE (B2G88_17600, A0A202E4S2), B2G88_09390 (A0A202E9F8)
  chorismate + L-glutamine = anthranilate + pyruvate + L-glutamate + H(+) [RHEA:21732]
Step 2 of 5: anthranilate phosphoribosyltransferase (EC 2.4.2.18). Genes: trpD (B2G88_17610, A0A202E4R1)
  N-(5-phospho-beta-D-ribosyl)anthranilate + diphosphate = 5-phospho-alpha-D-ribose 1-diphosphate + anthranilate [RHEA:11768]
Step 3 of 5: phosphoribosylanthranilate isomerase (EC 5.3.1.24). Genes: trpF (B2G88_17605, A0A202E5Q1)
  N-(5-phospho-beta-D-ribosyl)anthranilate = 1-(2-carboxyphenylamino)-1-deoxy-D-ribulose 5-phosphate [RHEA:21540]
Step 4 of 5: indole-3-glycerol-phosphate synthase (EC 4.1.1.48). Genes: trpC (B2G88_09245, A0A202E8I6)
  1-(2-carboxyphenylamino)-1-deoxy-D-ribulose 5-phosphate + H(+) = (1S,2R)-1-C-(indol-3-yl)glycerol 3-phosphate + CO2 + H2O [RHEA:23476]
Step 5 of 5: tryptophan synthase (EC 4.2.1.20). Genes: trpB (B2G88_09250, A0A202E8G6), trpA (B2G88_09255, A0A202E8L4), trpB (B2G88_09790, A0A202E8V2)
  (1S,2R)-1-C-(indol-3-yl)glycerol 3-phosphate + L-serine = D-glyceraldehyde 3-phosphate + L-tryptophan + H2O [RHEA:10532]

Not placed at a step:
Member: isochorismate synthase (EC 5.4.4.2). Genes: B2G88_05855 (A0A202EDF5)
  chorismate = isochorismate [RHEA:18985]
